Pathway: Cysteine and methionine metabolism - Candidatus Azoamicus ciliaticola
KEGG pathway acil00270
Organism: Candidatus Azoamicus ciliaticola (Prokaryotes > Bacteria > other Gammaproteobacteria > Azoamicus)
The steps and any description are KEGG's general ones. This genome's genes are matched to them by orthology.
Only part of this genome's gene assignments is listed here.
Class: Metabolism > Amino acid metabolism

Cysteine and methionine are sulfur-containing amino acids. Cysteine is synthesized from serine through different pathways in different organism groups. In bacteria and plants, cysteine is converted from serine (via acetylserine) by transfer of hydrogen sulfide. In animals, methionine-derived homocysteine is used as sulfur source and its condensation product with serine (cystathionine) is converted to cysteine. Cysteine is metabolized to pyruvate in multiple routes. Methionine is an essential amino acid, which animals cannot synthesize. In bacteria and plants, methionine is synthesized from aspartate. S-Adenosylmethionine (SAM), synthesized from methionine and ATP, is a methyl group donor in many important transfer reactions including DNA methylation for regulation of gene expression. SAM may also be used to regenerate methionine in the methionine salvage pathway.

## Reactions
  (2R)-3-Sulfolactate <=> 3-Sulfopyruvate. (2R)-3-Sulfolactate + NAD+ <=> 3-Sulfopyruvate + NADH + H+ (R07136, EC 1.1.1.37). Catalysed by malate dehydrogenase: mdh (ESZ_00034).
